Hydrogen sulfide biosynthesis in Mycolicibacterium peregrinum

Class: Sulfur metabolism. Proteins placed by automatic annotation (unreviewed entries).

Sub-pathway: sulfite from sulfate
Step 1 of 3: sulfate adenylyltransferase (EC 2.7.7.4). Genes: cysD (EJD98_27965, A0A1X2B398)
  sulfate + ATP + H(+) = adenosine 5'-phosphosulfate + diphosphate [RHEA:18133]
Step 1 of 3: sulfate adenylyltransferase (EC 2.7.7.4); adenylyl-sulfate kinase (EC 2.7.1.25). Genes: cysC (EJD98_27970, A0A1X2B301), cysC (EJD98_18180, A0A4Z0HMP0)
  sulfate + ATP + H(+) = adenosine 5'-phosphosulfate + diphosphate [RHEA:18133]
  adenosine 5'-phosphosulfate + ATP = 3'-phosphoadenylyl sulfate + ADP + H(+) [RHEA:24152]
